Chorismate biosynthesis in Litorimonas taeanensis

Class: Metabolic intermediate biosynthesis. Proteins placed by automatic annotation (unreviewed entries).

Sub-pathway: chorismate from D-erythrose 4-phosphate and phosphoenolpyruvate
Step 2 of 7: 3-dehydroquinate synthase (EC 4.2.3.4). Genes: aroB (DES40_2365, A0A420WEZ8)
  7-phospho-2-dehydro-3-deoxy-D-arabino-heptonate = 3-dehydroquinate + phosphate [RHEA:21968]
Step 3 of 7: 3-dehydroquinate dehydratase (EC 4.2.1.10). Genes: aroQ (DES40_0404, A0A420WJJ5)
  3-dehydroquinate = 3-dehydroshikimate + H2O [RHEA:21096]
Step 4 of 7: shikimate dehydrogenase (NADP(+)) (EC 1.1.1.25). Genes: aroE (DES40_2237, A0A420WEL5)
  shikimate + NADP(+) = 3-dehydroshikimate + NADPH + H(+) [RHEA:17737]
Step 5 of 7: shikimate kinase (EC 2.7.1.71). Genes: aroK (DES40_2366, A0A420WF20)
  shikimate + ATP = 3-phosphoshikimate + ADP + H(+) [RHEA:13121]
Step 6 of 7: 3-phosphoshikimate 1-carboxyvinyltransferase (EC 2.5.1.19). Genes: aroA (DES40_2439, A0A420WF73)
  3-phosphoshikimate + phosphoenolpyruvate = 5-O-(1-carboxyvinyl)-3-phosphoshikimate + phosphate [RHEA:21256]
Step 7 of 7: chorismate synthase (EC 4.2.3.5). Genes: aroC (DES40_0163, A0A420WIK6)
  5-O-(1-carboxyvinyl)-3-phosphoshikimate = chorismate + phosphate [RHEA:21020]
